MapMan bin: Vesicle trafficking > post-Golgi trafficking > target membrane fusion > membrane fusion complexes
Species: Helianthus annuus
Database: MapMan bin assignment (PLAZA 5.0)
Identifier: 22.3.5.1
Parent bin: Vesicle trafficking > post-Golgi trafficking > target membrane fusion
Child terms with annotated genes: Vesicle trafficking > post-Golgi trafficking > target membrane fusion > membrane fusion complexes > Qa-type SNARE components (26); Vesicle trafficking > post-Golgi trafficking > target membrane fusion > membrane fusion complexes > Qb-type SNARE components (17); Vesicle trafficking > post-Golgi trafficking > target membrane fusion > membrane fusion complexes > Qbc-type SNARE components (7); Vesicle trafficking > post-Golgi trafficking > target membrane fusion > membrane fusion complexes > Qc-type SNARE components (17); Vesicle trafficking > post-Golgi trafficking > target membrane fusion > membrane fusion complexes > R-type SNARE longin components (29); Vesicle trafficking > post-Golgi trafficking > target membrane fusion > membrane fusion complexes > non-SNARE-type phytolongin (1)

Vesicle trafficking > post-Golgi trafficking > target membrane fusion > membrane fusion complexes > Qa-type SNARE components (26):
- HanXRQChr01g0026321
- HanXRQChr02g0053281
- HanXRQChr03g0062001
- HanXRQChr03g0073791
- HanXRQChr03g0081801
- HanXRQChr03g0089281
- HanXRQChr03g0092351
- HanXRQChr05g0132561
- HanXRQChr09g0240451
- HanXRQChr09g0248781
- HanXRQChr10g0293391
- HanXRQChr10g0297071
- HanXRQChr10g0317401
- HanXRQChr11g0347151
- HanXRQChr11g0347181
- HanXRQChr11g0347901
- HanXRQChr12g0369401
- HanXRQChr12g0370551
- HanXRQChr13g0398801
- HanXRQChr13g0419921
- HanXRQChr13g0424441
- HanXRQChr16g0530631
- HanXRQChr17g0538071
- HanXRQChr17g0542501
- HanXRQChr17g0544481
- HanXRQChr17g0554271

Vesicle trafficking > post-Golgi trafficking > target membrane fusion > membrane fusion complexes > Qb-type SNARE components (17):
HanXRQChr02g0050041, HanXRQChr17g0535691, HanXRQChr15g0487751, HanXRQChr13g0398181, HanXRQChr16g0520051, HanXRQChr17g0545931, HanXRQChr16g0520081, HanXRQChr09g0238321, HanXRQChr14g0453611, HanXRQChr01g0030681, HanXRQChr16g0519421, HanXRQChr12g0379191, HanXRQChr09g0245661, HanXRQChr07g0197181, HanXRQChr09g0245831, HanXRQChr01g0011201, HanXRQChr04g0115761

Vesicle trafficking > post-Golgi trafficking > target membrane fusion > membrane fusion complexes > Qbc-type SNARE components (7):
- HanXRQChr02g0039291
- HanXRQChr04g0101441
- HanXRQChr08g0211531
- HanXRQChr09g0270161
- HanXRQChr10g0289051
- HanXRQChr12g0362921
- HanXRQChr16g0502271

Vesicle trafficking > post-Golgi trafficking > target membrane fusion > membrane fusion complexes > Qc-type SNARE components (17):
- HanXRQChr01g0014261
- HanXRQChr02g0046851
- HanXRQChr02g0052111
- HanXRQChr03g0076891
- HanXRQChr05g0159701
- HanXRQChr06g0172811
- HanXRQChr08g0226211
- HanXRQChr11g0329561
- HanXRQChr12g0378871
- HanXRQChr12g0386211
- HanXRQChr13g0399691
- HanXRQChr13g0408061
- HanXRQChr14g0462891
- HanXRQChr15g0472121
- HanXRQChr15g0491731
- HanXRQChr15g0493141
- HanXRQChr16g0500811

Vesicle trafficking > post-Golgi trafficking > target membrane fusion > membrane fusion complexes > R-type SNARE longin components (29):
HanXRQChr01g0014661, HanXRQChr02g0050351, HanXRQChr03g0064001, HanXRQChr03g0092001, HanXRQChr04g0094431, HanXRQChr04g0110701, HanXRQChr04g0114931, HanXRQChr04g0121981, HanXRQChr04g0121991, HanXRQChr05g0134871, HanXRQChr05g0147791, HanXRQChr05g0158661, HanXRQChr06g0169241, HanXRQChr06g0170091, HanXRQChr07g0194251, HanXRQChr09g0243541, HanXRQChr10g0279991, HanXRQChr10g0287301, HanXRQChr10g0311891, HanXRQChr10g0314611, HanXRQChr11g0342041, HanXRQChr11g0342061, HanXRQChr11g0342671, HanXRQChr11g0353731, HanXRQChr12g0357281,
HanXRQChr13g0412561, HanXRQChr14g0438021, HanXRQChr15g0468321, HanXRQChr16g0525721

Vesicle trafficking > post-Golgi trafficking > target membrane fusion > membrane fusion complexes > non-SNARE-type phytolongin (1):
- HanXRQChr08g0225361
